One subsystem of EMBL GEMs Halothermothrix orenii H 168 H 168 DSM 9562, a genome-scale metabolic model of Halothermothrix orenii H 168 H 168 DSM 9562: 69 reactions and 58 genes.
The model file names no subsystems; reactions are grouped by the subsystem or pathway that their identifiers have in BiGG, VMH, KEGG or MetaCyc, so a group may be only a fragment of its pathway.

- D-Ribulose 5-phosphate <=> D-Arabinose 5-phosphate in the cytosol. Arabinose-5-phosphate isomerase (EC 5.3.1.13), encoded by WP_041606632.1.
- N-Acetylneuraminate => N-Acetyl-D-mannosamine + Pyruvate in the cytosol. N-Acetylneuraminate lyase (EC 4.1.3.3), no gene assigned.
- N-Acetyl-D-mannosamine + ATP => N-Acetyl-D-mannosamine 6-phosphate + ADP + H+ in the cytosol. N-acetyl-D-mannosamine kinase (EC 2.7.1.60), encoded by WP_012636536.1.
- N-Acetyl-D-mannosamine 6-phosphate <=> N-Acetyl-D-glucosamine 6-phosphate in the cytosol. N-acetylmannosamine 6-phosphate epimerase (EC 5.1.3.9), no gene assigned.
- N-Acetyl-D-glucosamine 6-phosphate + H2O => Acetate + D-Glucosamine 6-phosphate in the cytosol. N-acetylglucosamine-6-phosphate deacetylase (EC 3.5.1.25), encoded by WP_015924006.1.
- D-Glucosamine 6-phosphate + H2O => D-Fructose 6-phosphate + Ammonium in the cytosol. Glucosamine-6-phosphate deaminase (EC 3.5.99.6), encoded by WP_015924005.1.
- D-Mannose 6-phosphate <=> D-Fructose 6-phosphate in the cytosol. Mannose-6-phosphate isomerase (EC 5.3.1.8), encoded by WP_012636530.1 or WP_015923867.1.
- D-Glyceraldehyde + H+ + NADH <=> Glycerol + NAD+ in the cytosol. Alcohol dehydrogenase (glycerol) (EC 1.1.1.72), no gene assigned.
- Glycerol + NAD+ => Dihydroxyacetone + H+ + NADH in the cytosol. Glycerol dehydrogenase (EC 1.1.1.6), no gene assigned.
- ATP + Glycerol => ADP + Glycerol 3-phosphate + H+ in the cytosol. Glycerol kinase (EC 2.7.1.30), encoded by WP_012635754.1.
- Glycerol 3-phosphate + NADP+ <=> Dihydroxyacetone phosphate + H+ + NADPH in the cytosol. Glycerol-3-phosphate dehydrogenase (NADP) (EC 1.1.1.94), encoded by WP_012635995.1.
- L-Fuculose 1-phosphate <=> Dihydroxyacetone phosphate + L-Lactaldehyde in the cytosol. L-fuculose 1-phosphate aldolase (EC 4.1.2.17), encoded by WP_012635903.1 or WP_015923566.1.
- L-Rhamnulose 1-phosphate <=> Dihydroxyacetone phosphate + L-Lactaldehyde in the cytosol. Rhamnulose-1-phosphate aldolase (EC 4.1.2.19), no gene assigned.
- D-Tagatose 1,6-biphosphate <=> Dihydroxyacetone phosphate + Glyceraldehyde 3-phosphate in the cytosol. Tagatose-bisphosphate aldolase (EC 4.1.2.40), no gene assigned.
- H2O + L-Lactaldehyde + NAD+ => 2 H+ + L-Lactate + NADH in the cytosol. Lactaldehyde dehydrogenase (EC 1.2.1.22), encoded by WP_012635170.1.
- NAD+ + Butanol <=> Butanal + H+ + NADH in the cytosol. Alcohol dehydrogenase (butanol) (EC 1.1.1, 1.1.1.-), encoded by WP_012635170.1.
- D Arabinose <=> D-Ribulose in the cytosol. L-fucose isomerase (EC 5.3.1.3), encoded by WP_012635899.1 or WP_012636102.1.
- L-Arabinose <=> L-Ribulose in the cytosol. L-arabinose isomerase (EC 5.3.1.4), no gene assigned.
- ATP + L-Ribulose => ADP + H+ + L-Ribulose 5-phosphate in the cytosol. L-ribulokinase (L-ribulose) (EC 2.7.1.16), encoded by WP_012635900.1.
- L-Ribulose 5-phosphate <=> D-Xylulose 5-phosphate in the cytosol. L-ribulose-phosphate 4-epimerase (EC 5.1.3.4), no gene assigned.
- L-Arginine + H2O => L-Citrulline + Ammonium in the cytosol. Arginine deiminase (EC 3.5.3.6), encoded by WP_012635610.1.
- H2O + Cyclic diguanosine monophosphate => H+ + 5-Phosphoguanylyl(3->5)guanosine in the cytosol. 3,5-cyclic-nucleotide phosphodiesterase, encoded by WP_012636002.1 or WP_012636525.1 or WP_015923457.1 or WP_015923916.1 or WP_083762908.1.
- Cytidine + H2O => Cytosine + D-Ribose in the cytosol. Cytidine hydrolase (EC 3.2.2.8), no gene assigned.
- ATP + D-Ribose => ADP + H+ + Alpha-D-Ribose 5-phosphate in the cytosol. Ribokinase (EC 2.7.1.15), encoded by WP_012635404.1.
- 2,4-Dihydroxyhept-2-enedioate => Pyruvate + Succinic semialdehyde in the cytosol. 2,4-dihydroxyhept-2-ene-1,7-dioic acid aldolase (EC 4.1.2.52), no gene assigned.
- ATP + Deoxyribose => 2-Deoxy-D-ribose 5-phosphate + ADP + H+ in the cytosol. Deoxyribokinase (EC 2.7.1.15), encoded by WP_012635404.1.
- 2-Deoxy-D-ribose 5-phosphate => Acetaldehyde + Glyceraldehyde 3-phosphate in the cytosol. Deoxyribose-phosphate aldolase (EC 4.1.2.4), encoded by WP_012636183.1.
- 2-Deoxy-D-ribose 1-phosphate <=> 2-Deoxy-D-ribose 5-phosphate in the cytosol. Phosphopentomutase 2 (deoxyribose) (EC 5.4.2.7), no gene assigned.
- L-Fucose <=> L-fuculose in the cytosol. L-fucose isomerase (EC 5.3.1.3), encoded by WP_012635899.1.
- ATP + L-fuculose => ADP + L-Fuculose 1-phosphate + H+ in the cytosol. L-fuculokinase (EC 2.7.1.51), no gene assigned.
- H2O + Sucrose 6-phosphate => D-Fructose + D-Glucose 6-phosphate in the cytosol. Beta-fructofuranosidase (EC 3.2.1.26), encoded by WP_015923958.1.
- ATP + D-Fructose => ADP + D-Fructose 6-phosphate + H+ in the cytosol. Hexokinase (D-fructose:ATP) (EC 2.7.1.4), encoded by WP_015923712.1 or WP_083763108.1.
- D-Glucose <=> D-Fructose in the cytosol. Xylose isomerase (EC 5.3.1.5), encoded by WP_015923669.1.
- D-Glucose 1-phosphate <=> D-Glucose 6-phosphate in the cytosol. Phosphoglucomutase (EC 5.4.2.5), encoded by WP_012635116.1 or WP_012636512.1.
- D-Glucose 6-phosphate + UDPglucose => H+ + Alpha,alpha'-Trehalose 6-phosphate + UDP in the cytosol. Alpha,alpha-trehalose-phosphate synthase (UDP-forming) (EC 2.4.1.15), no gene assigned.
- H2O + Alpha,alpha'-Trehalose 6-phosphate => D-Glucose 6-phosphate + D-Glucose in the cytosol. Trehalose-6-phosphate hydrolase (EC 3.2.1.93), encoded by WP_012635912.1 or WP_015923967.1.
- ATP + D-Fructose 1-phosphate => ADP + D-Fructose 1,6-bisphosphate + H+ in the cytosol. Fructose-1-phosphate kinase (EC 2.7.1.56), no gene assigned.
- H2O + Melibiose => D-Galactose + D-Glucose in the cytosol. A-galactosidase (melibiose) (EC 3.2.1.22), encoded by WP_012635316.1 or WP_015924043.1.
- ATP + D-Galactose <=> ADP + Alpha-D-Galactose 1-phosphate + H+ in the cytosol. Galactokinase (EC 2.7.1.6), encoded by WP_015923780.1.
- D-Glucuronate 1-phosphate + H2O => D-Glucuronate + Phosphate in the periplasm. Glucuronate 1-phosphate phosphatase (periplasm), no gene assigned.
- H+ + Hydroxypyruvate + NADH => (R)-Glycerate + NAD+ in the cytosol. Hydroxypyruvate reductase (NADH) (EC 1.1.1.81), encoded by WP_012636091.1 or WP_041606129.1.
- Myo-Inositol + NADP+ <=> H+ + NADPH + 2-Inosose in the cytosol. Ketoinositol reductase, no gene assigned.
- H2O + Lactose => D-Galactose + D-Glucose in the cytosol. B-galactosidase (EC 3.2.1.23), encoded by WP_015923763.1 or WP_015923773.1.
- H2O + Lactose => D-Galactose + D-Glucose in the periplasm. B-galactosidase (EC 3.2.1.23), encoded by WP_012635364.1.
- H2O + 2(alpha-D-Mannosyl-6-phosphate)-D-glycerate => (R)-Glycerate + D-Mannose 6-phosphate in the cytosol. 2-O-alpha-mannosyl-6-phosphate-D-glycerate hydrolase (EC 3.2.1.170), encoded by WP_015924010.1.
- D-Mannose 1-phosphate <=> D-Mannose 6-phosphate in the cytosol. Phosphomannomutase (EC 5.4.2.8), encoded by WP_012636530.1 or WP_041606603.1.
- H2O + Maltoheptaose => D-Glucose + Maltohexaose in the cytosol. Maltodextrin glucosidase (maltoheptaose) (EC 3.2.1.20), encoded by WP_012635316.1 or WP_012636548.1 or WP_015923967.1.
- H2O + Maltohexaose => D-Glucose + Maltopentaose in the cytosol. Maltodextrin glucosidase (maltohexaose) (EC 3.2.1.20), encoded by WP_012635316.1 or WP_012636548.1 or WP_015923967.1.
- H2O + Maltopentaose => D-Glucose + Maltotetraose in the cytosol. Maltodextrin glucosidase (maltopentaose) (EC 3.2.1.74), encoded by WP_012635316.1 or WP_012636548.1 or WP_015923967.1.
- H2O + Maltotetraose => D-Glucose + Maltotriose in the cytosol. Maltodextrin glucosidase (maltotetraose), encoded by WP_012635316.1 or WP_012636548.1 or WP_015923967.1.
- H2O + Maltotriose => D-Glucose + Maltose in the cytosol. Maltodextrin glucosidase (maltotriose) (EC 3.2.1.20), encoded by WP_012635316.1 or WP_012636548.1 or WP_015923967.1.
- Trehalose <=> Maltose in the cytosol. Maltose trehalose isomerase (EC 5.4.99.16), encoded by WP_041605725.1.
- 2-Oxobutanoate + CoA => Formate + Propanoyl-CoA in the cytosol. 2-Oxobutanoate formate lyase (EC 2.3.1.54), encoded by WP_015924029.1 and WP_015924030.1.
- 2-Oxobutanoate + CoA + Ferredoxin (oxidized form 4:2) <=> CO2 + H+ + Propanoyl-CoA + Ferredoxin (reduced form 4:2) in the cytosol. Pyruvate synthase, encoded by WP_012635622.1 and WP_012635623.1 and WP_012635625.1 and WP_041605838.1.
- 4-Methyl-2-oxopentanoate + CoA + Ferredoxin (oxidized form 4:2) <=> CO2 + H+ + Isovaleryl-CoA + Ferredoxin (reduced form 4:2) in the cytosol. 4-methyl-2-oxopentaoate dehydrogenase (ferredoxin), encoded by WP_012635622.1 and WP_012635623.1 and WP_012635625.1 and WP_041605838.1.
- 3-Methyl-2-oxobutanoate + CoA + Ferredoxin (oxidized form 4:2) <=> CO2 + H+ + Isobutyryl-CoA + Ferredoxin (reduced form 4:2) in the cytosol. 3-methyl-2-oxobutanoate dehydrogenase (ferredoxin), encoded by WP_012635622.1 and WP_012635623.1 and WP_012635625.1 and WP_041605838.1.
- (S)-3-Methyl-2-oxopentanoate + CoA + Ferredoxin (oxidized form 4:2) <=> CO2 + H+ + 2-Methylbutanoyl-CoA + Ferredoxin (reduced form 4:2) in the cytosol. 3-methyl-2-oxopentanoate dehydrogenase (ferredoxin), encoded by WP_012635622.1 and WP_012635623.1 and WP_012635625.1 and WP_041605838.1.
- Succinyl-CoA + 3-Methylbutanoic acid <=> Succinate + Isovaleryl-CoA in the cytosol. 3-oxoacid CoA-transferase (Succinyl-CoA: 3-methylbutanoate), encoded by WP_015923622.1.
- Phosphate + Propanoyl-CoA => CoA + Propanoyl phosphate in the cytosol. Phosphate acetyltransferase (EC 2.3.1.8), encoded by WP_012635961.1.
- ADP + Propanoyl phosphate <=> ATP + Propionate (n-C3:0) in the cytosol. Propionate kinase (EC 2.7.2.15), encoded by WP_012635962.1.
- ATP + CoA + Propionate (n-C3:0) => ADP + Phosphate + Propanoyl-CoA in the cytosol. Acetate-CoA ligase (ADP-forming) (EC 6.2.1.13), no gene assigned.
- ATP + CoA + Phenylacetic acid => AMP + Phenylacetyl-CoA + Diphosphate in the cytosol. Phenylacetate-CoA ligase (EC 6.2.1.30), no gene assigned.
- ATP + D-Tagatose 6-phosphate => ADP + H+ + D-Tagatose 1,6-biphosphate in the cytosol. Phosphofructokinase (EC 2.7.1.56), encoded by WP_012635270.1 or WP_015923986.1.
- L-Rhamnose <=> L-Rhamnulose in the cytosol. L-rhamnose isomerase (EC 5.3.1.14), encoded by WP_015923668.1.
- ATP + L-Rhamnulose => ADP + H+ + L-Rhamnulose 1-phosphate in the cytosol. Rhamnulokinase (EC 2.7.1.5), encoded by WP_012635902.1.
- H2O + Sucrose => D-Fructose + D-Glucose in the cytosol. Sucrose hydrolyzing enzyme (EC 3.2.1.48), encoded by WP_015923967.1.
- UDPglucose <=> UDPgalactose in the cytosol. UDPglucose 4-epimerase (EC 5.1.3.2), encoded by WP_015923782.1 or WP_015923992.1.
- D-Xylose <=> D-Xylulose in the cytosol. Xylose isomerase (EC 5.3.1.5), encoded by WP_015923669.1.
- ATP + D-Xylulose => ADP + H+ + D-Xylulose 5-phosphate in the cytosol. Xylulokinase (EC 2.7.1.17), encoded by WP_015923667.1.

Subsystem: Alternate Carbon Metabolism